Organism: Ruminiclostridium sufflavum DSM 19573. Proteins placed by automatic annotation (unreviewed entries).

Sub-pathway: L-threonine from L-aspartate
Step 1 of 5: aspartate kinase (EC 2.7.2.4). Genes: LY28_02393 (A0A318XKW1), LY28_02388 (A0A318XN44)
  L-aspartate + ATP = 4-phospho-L-aspartate + ADP [RHEA:23776]
Step 3 of 5: homoserine dehydrogenase (EC 1.1.1.3). Genes: LY28_01173 (A0A318XP38)
  L-homoserine + NADP(+) = L-aspartate 4-semialdehyde + NADPH + H(+) [RHEA:15761]

Pathway: L-threonine biosynthesis (amino-acid biosynthesis) in Ruminiclostridium sufflavum DSM 19573.
